One subsystem of EMBL GEMs Exiguobacterium sibiricum 255 15, a genome-scale metabolic model of Exiguobacterium sibiricum 255 15: 9 reactions and 10 genes.
The model file names no subsystems; reactions are grouped by the subsystem or pathway that their identifiers have in BiGG, VMH, KEGG or MetaCyc, so a group may be only a fragment of its pathway.

1. D-serine dehydrogenase
   NADP+ + D-Serine <-> 2-Aminomalonate semialdehyde + H+ + NADPH  (cytosol)
   Genes: WP_012370436.1

2. L-serine dehydrogenase, EC 1.1.1.276
   NADP+ + L-Serine <-> 2-Aminomalonate semialdehyde + H+ + NADPH  (cytosol)
   Genes: WP_012370436.1 or WP_012370528.1

3. Glycine hydroxymethyltransferase, reversible, EC 2.1.2.1
   L-Serine + 5,6,7,8-Tetrahydrofolate <-> Glycine + H2O + 5,10-Methylenetetrahydrofolate  (cytosol)
   Genes: WP_012371557.1

4. Glycine C-acetyltransferase, EC 2.3.1.37
   Acetyl-CoA + Glycine <-> L-2-Amino-3-oxobutanoate + CoA  (cytosol)
   Genes: WP_012369936.1

5. Glycerate kinase, EC 2.7.1.31
   ATP + (R)-Glycerate -> D-Glycerate 2-phosphate + ADP + H+  (cytosol)
   Genes: WP_012371421.1

6. Phosphoglycerate dehydrogenase, EC 1.1.1.95
   3-Phospho-D-glycerate + NAD+ -> 3-Phosphohydroxypyruvate + H+ + NADH  (cytosol)
   Genes: WP_012370561.1

7. Phosphoserine transaminase, EC 2.6.1.52
   3-Phosphohydroxypyruvate + L-Glutamate -> 2-Oxoglutarate + O-Phospho-L-serine  (cytosol)
   Genes: WP_012370560.1

8. L-serine deaminase, EC 4.3.1.19
   L-Serine -> Ammonium + Pyruvate  (cytosol)
   Genes: WP_012370783.1 and WP_012370784.1

9. L-threonine dehydrogenase, EC 1.1.1.103
   NAD+ + L-Threonine -> L-2-Amino-3-oxobutanoate + H+ + NADH  (cytosol)
   Genes: WP_012369935.1

Subsystem: Glycine and Serine Metabolism